Organism: Jeotgalibacillus malaysiensis. Proteins placed by automatic annotation (unreviewed entries).

Sub-pathway: UDP from UMP (UMPK route)
Step 1 of 1: UMP kinase (EC 2.7.4.22). Genes: pyrH (JMA_17110, A0A0B5AR77)
  UMP + ATP = UDP + ADP [RHEA:24400]

Sub-pathway: CTP from UDP
Step 2 of 2: CTP synthase (glutamine hydrolyzing) (EC 6.3.4.2). Genes: pyrG (JMA_30510, A0A0B5AUV5)
  UTP + L-glutamine + ATP + H2O = CTP + L-glutamate + ADP + phosphate + 2 H(+) [RHEA:26426]
  L-glutamine + H2O = L-glutamate + NH4(+) [RHEA:15889]
  UTP + NH4(+) + ATP = CTP + ADP + phosphate + 2 H(+) [RHEA:16597]

Pathway: CTP biosynthesis via de novo pathway (pyrimidine metabolism) in Jeotgalibacillus malaysiensis.
